Cofactor and Prosthetic Group Biosynthesis in Gracilibacillus lacisalsi DSM 19029
Subsystem of EMBL GEMs Gracilibacillus lacisalsi DSM 19029, a genome-scale metabolic model of Gracilibacillus lacisalsi DSM 19029. It holds 105 reactions and 98 genes.
The model file names no subsystems; reactions are grouped by the subsystem or pathway that their identifiers have in BiGG, VMH, KEGG or MetaCyc, so a group may be only a fragment of its pathway.

1. Acyl-carrier protein synthase (ACPS1), EC 2.7.8.7
   Apoprotein + CoA -> Acyl carrier protein + H+ + Adenosine 3',5'-bisphosphate  (cytosol)
   Genes: WP_018932008.1

2. 4-amino-4-deoxychorismate synthase (ADCS), EC 2.6.1.85
   Chorismate + L-Glutamine -> 4-amino-4-deoxychorismate + L-Glutamate  (cytosol)
   Genes: WP_018930883.1

3. 4-aminobenzoate synthase (ADCL), EC 4.1.3.38
   4-amino-4-deoxychorismate -> 4-Aminobenzoate + H+ + Pyruvate  (cytosol)
   Genes: WP_018930883.1 or WP_018931505.1

4. 1-deoxy-D-xylulose 5-phosphate synthase (DXPS), EC 2.2.1.7
   Glyceraldehyde 3-phosphate + H+ + Pyruvate -> CO2 + 1-deoxy-D-xylulose 5-phosphate  (cytosol)
   Genes: WP_018931659.1

5. 1-deoxy-D-xylulose reductoisomerase (DXPRIi), EC 1.1.1.267
   1-deoxy-D-xylulose 5-phosphate + H+ + NADPH -> 2-C-methyl-D-erythritol 4-phosphate + NADP+  (cytosol)
   Genes: WP_018932638.1

6. 2-C-methyl-D-erythritol 4-phosphate cytidylyltransferase (MEPCT), EC 2.7.7.60
   2-C-methyl-D-erythritol 4-phosphate + CTP + H+ -> 4-(cytidine 5'-diphospho)-2-C-methyl-D-erythritol + Diphosphate  (cytosol)
   Genes: WP_018934187.1

7. 4-(cytidine 5'-diphospho)-2-C-methyl-D-erythritol kinase (CDPMEK), EC 2.7.1.148
   4-(cytidine 5'-diphospho)-2-C-methyl-D-erythritol + ATP -> 2-phospho-4-(cytidine 5'-diphospho)-2-C-methyl-D-erythritol + ADP + H+  (cytosol)
   Genes: WP_018934291.1

8. 2-C-methyl-D-erythritol 2,4-cyclodiphosphate synthase (MECDPS), EC 4.6.1.12
   2-phospho-4-(cytidine 5'-diphospho)-2-C-methyl-D-erythritol -> 2-C-methyl-D-erythritol 2,4-cyclodiphosphate + CMP  (cytosol)
   Genes: WP_018934188.1

9. 2C-methyl-D-erythritol 2,4 cyclodiphosphate dehydratase (MECDPDH2)
   2-C-methyl-D-erythritol 2,4-cyclodiphosphate + NADH -> 1-hydroxy-2-methyl-2-(E)-butenyl 4-diphosphate + H2O + NAD+  (cytosol)
   Genes: WP_018931672.1

10. 1-hydroxy-2-methyl-2-(E)-butenyl 4-diphosphate reductase (dmpp) (DMPPS), EC 1.17.1.2
   H+ + 1-hydroxy-2-methyl-2-(E)-butenyl 4-diphosphate + NADH -> Dimethylallyl diphosphate + H2O + NAD+  (cytosol)
   Genes: WP_018931666.1 or WP_018934341.1

11. Dimethylallyltranstransferase (DMATT), EC 2.5.1.1
   Dimethylallyl diphosphate + Isopentenyl diphosphate -> Geranyl diphosphate + Diphosphate  (cytosol)
   Genes: WP_018931661.1 or WP_018932486.1

12. Geranyltranstransferase (GRTT), EC 2.5.1.10
   Geranyl diphosphate + Isopentenyl diphosphate -> Farnesyl diphosphate + Diphosphate  (cytosol)
   Genes: WP_018931661.1 or WP_018932486.1

13. Heme O synthase (HEMEOS), EC 2.5.1.-
   Farnesyl diphosphate + H2O + Protoheme -> Heme O + Diphosphate  (cytosol)
   Genes: WP_018930343.1

14. Octaprenyl pyrophosphate synthase (OCTDPS), EC 2.5.1.90
   Farnesyl diphosphate + 5 Isopentenyl diphosphate -> All-trans-Octaprenyl diphosphate + 5 Diphosphate  (cytosol)

15. 1,4-dihydroxy-2-naphthoate octaprenyltransferase (DHNAOT)
   1,4-Dihydroxy-2-naphthoate + All-trans-Octaprenyl diphosphate -> 2-Demethylmenaquinone 8 + CO2 + H+ + Diphosphate  (cytosol)

16. S-adenosylmethione:2-demethylmenaquinone methyltransferase (AMMQT8_2)
   2-Demethylmenaquinone 8 + S-Adenosyl-L-methionine -> S-Adenosyl-L-homocysteine + H+ + Menaquinone 8  (cytosol)
   Genes: WP_018930565.1 or WP_018930917.1 or WP_018934076.1

17. Isopentenyl-diphosphate D-isomerase (IPDDI), EC 5.3.3.2
   Isopentenyl diphosphate <-> Dimethylallyl diphosphate  (cytosol)
   Genes: WP_018932094.1

18. 1-hydroxy-2-methyl-2-(E)-butenyl 4-diphosphate reductase (ipdp) (IPDPS), EC 1.17.1.2
   H+ + 1-hydroxy-2-methyl-2-(E)-butenyl 4-diphosphate + NADH -> H2O + Isopentenyl diphosphate + NAD+  (cytosol)
   Genes: WP_018931666.1 or WP_018934341.1

19. Pyridoxine 5'-phosphate synthase (PDX5PS)
   1-deoxy-D-xylulose 5-phosphate + NAD+ + O-Phospho-4-hydroxy-L-threonine -> CO2 + H+ + 2 H2O + NADH + Pyridoxine 5'-phosphate + Phosphate  (cytosol)

20. Pyridoxine 5'-phosphate oxidase (PDX5POi), EC 1.4.3.5
   O2 + Pyridoxine 5'-phosphate -> Hydrogen peroxide + Pyridoxal 5'-phosphate  (cytosol)
   Genes: WP_018932007.1

21. Alanine transaminase (ALATA_L2)
   L-Alanine + Pyridoxal 5'-phosphate -> Pyridoxamine 5'-phosphate + Pyruvate  (cytosol)

22. Pyridoxamine 5'-phosphate oxidase (PYAM5PO), EC 1.4.3.5
   H2O + O2 + Pyridoxamine 5'-phosphate -> Hydrogen peroxide + Ammonium + Pyridoxal 5'-phosphate  (cytosol)
   Genes: WP_018932007.1

23. Thiazole phosphate synthesis (THZPSN3)
   ATP + Dehydroglycine + 1-deoxy-D-xylulose 5-phosphate + H+ + IscS with bound sulfur + NADPH -> 4-Methyl-5-(2-phosphoethyl)-thiazole + AMP + CO2 + 2 H2O + IscS sulfur acceptor protein + NADP+ + Diphosphate  (cytosol)
   Genes: WP_018930834.1 and WP_018931488.1 and WP_018933705.1 and WP_018933707.1

24. Thiamine-phosphate diphosphorylase (TMPPP), EC 2.5.1.3
   2-Methyl-4-amino-5-hydroxymethylpyrimidine diphosphate + 4-Methyl-5-(2-phosphoethyl)-thiazole + H+ -> Diphosphate + Thiamin monophosphate  (cytosol)
   Genes: WP_018932057.1 or WP_018933705.1

25. Thiamine-phosphate kinase (TMPK), EC 2.7.4.16
   ATP + Thiamin monophosphate -> ADP + Thiamine diphosphate  (cytosol)
   Genes: WP_018934102.1

26. ISC Cysteine desulfuration (ICYSDS)
   L-Cysteine + IscS sulfur acceptor protein -> L-Alanine + IscS with bound sulfur  (cytosol)
   Genes: WP_018931488.1

27. ISC [2Fe-2S] regeneration (I2FE2SR)
   [2Fe-1S] desulfurated iron-sulfur cluster + IscS with bound sulfur + IscU scaffold protein -> 4 H+ + IscS sulfur acceptor protein + IscU with bound [2Fe-2S] cluster  (cytosol)
   Genes: WP_018930855.1 and WP_018931488.1

28. ISC [2Fe-2S] Synthesis II (I2FE2SS2)
   FADH2 + 2 Fe2+ + 2 IscS with bound sulfur + IscU with bound [2Fe-2S] cluster -> FAD + 6 H+ + 2 IscS sulfur acceptor protein + IscU with two bound [2Fe-2S] clusters  (cytosol)
   Genes: WP_018930855.1 and WP_018931488.1

29. ISC [4Fe-4S] Reduction (I4FE4SR)
   FADH2 + 2 H+ + IscU with two bound [2Fe-2S] clusters -> FAD + IscU with bound [4Fe-4S] cluster  (cytosol)
   Genes: WP_018930855.1 or (WP_018930855.1 and WP_018931488.1)

30. ISC [4Fe-4S] Transfer (I4FE4ST)
   4 H+ + IscU with bound [4Fe-4S] cluster -> [4Fe-4S] iron-sulfur cluster + IscU scaffold protein  (cytosol)
   Genes: WP_018930855.1 and WP_018931488.1

31. Iron-sulfur cluster damage (peroxide, spontaneous) (FESD1s)
   2 [4Fe-4S] iron-sulfur cluster + 2 H+ + Hydrogen peroxide -> 2 [3Fe-4S] damaged iron-sulfur cluster + 2 Fe3+ + 2 H2O  (cytosol)
   Genes: none (spontaneous)

32. Iron-sulfur cluster repair (FESR)
   [3Fe-4S] damaged iron-sulfur cluster + Fe2+ -> [4Fe-4S] iron-sulfur cluster  (cytosol)
   Genes: WP_018930352.1

33. Lipoate synthase (LIPOS)
   [4Fe-4S] iron-sulfur cluster + 2 S-Adenosyl-L-methionine + H+ + NAD+ + Octanoate (protein bound) -> [2Fe-2S] iron-sulfur cluster + 2 5'-Deoxyadenosine + 2 Fe2+ + Lipoate (protein bound) + 2 L-Methionine + NADH  (cytosol)
   Genes: WP_018934385.1

34. Biotin synthase (BTS5)
   [2Fe-2S] iron-sulfur cluster + S-Adenosyl-L-methionine + Dethiobiotin -> [2Fe-1S] desulfurated iron-sulfur cluster + Biotin + 5'-Deoxyadenosine + H+ + L-Methionine  (cytosol)

35. Biotin synthase (BTS3r), EC 2.8.1.6
   Dethiobiotin + 2 Sulfur <-> Biotin + Hydrogen sulfide  (cytosol)

36. 5'-deoxyadenosine nuclosidase (5DOAN)
   5'-Deoxyadenosine + H2O -> 5'-deoxyribose + Adenine  (cytosol)

37. Ferrochelatase (FCLT), EC 4.99.1.1
   Fe2+ + Protoporphyrin -> 2 H+ + Protoheme  (cytosol)

38. ISC [2Fe-2S] Transfer (I2FE2ST)
   4 H+ + IscU with bound [2Fe-2S] cluster -> [2Fe-2S] iron-sulfur cluster + IscU scaffold protein  (cytosol)
   Genes: WP_018930855.1 and WP_018931488.1

39. MoaD sulfuration (nadh, assumed) (MOADSUx)
   IscS with bound sulfur + MoaD Protein with bound AMP + NADH -> AMP + IscS sulfur acceptor protein + MoaD Protein with thiocarboxylate + NAD+  (cytosol)
   Genes: WP_018930831.1 and WP_018931488.1

40. Molybdopterin synthase (MPTS)
   Cyclic pyranopterin monophosphate + Cu2+ + 2 MoaD Protein with thiocarboxylate -> 5 H+ + 2 MoaD Protein with carboxylate + Molybdopterin  (cytosol)
   Genes: WP_018930831.1 and WP_018930832.1

41. Molybdopterin synthase sulfurylase (MPTSS)
   ATP + H+ + MoaD Protein with carboxylate -> MoaD Protein with bound AMP + Diphosphate  (cytosol)
   Genes: WP_026287370.1

42. Molybdopterin adenylyltransferase (MPTAT), EC 2.7.7.75
   ATP + H+ + Molybdopterin -> Adenylated molybdopterin + Diphosphate  (cytosol)
   Genes: WP_018932359.1

43. Bis-molybdenum cofactor synthase (BMOCOS)
   Molybdenum cofactor + Adenylated molybdopterin -> AMP + Bis-molybdenum cofactor + Cu2+  (cytosol)
   Genes: WP_018930833.1

44. Bis-molybdopterin guanine dinucleotide synthase (single GDP) (BMOGDS1)
   Bis-molybdenum cofactor + GTP + H+ -> Bis-molybdopterin mono-guanine dinucleotide + Diphosphate  (cytosol)
   Genes: WP_018930828.1 or WP_083938979.1

45. Bis-molybdopterin guanine dinucleotide synthase (BMOGDS2)
   Bis-molybdopterin mono-guanine dinucleotide + GTP + H+ -> Bis-molybdopterin guanine dinucleotide + Diphosphate  (cytosol)
   Genes: WP_018930828.1 or WP_083938979.1

46. Molybdenum cofactor synthase (MOCOS)
   2 H+ + Molybdate + Adenylated molybdopterin -> AMP + Cu2+ + H2O + Molybdenum cofactor  (cytosol)
   Genes: WP_018930833.1

47. Dihydrofolate synthase (DHFS), EC 6.3.2.17
   ATP + Dihydropteroate + L-Glutamate -> ADP + 7,8-Dihydrofolate + H+ + Phosphate  (cytosol)
   Genes: WP_018931424.1

48. Dihydrofolate reductase (DHFR), EC 1.5.1.3
   7,8-Dihydrofolate + H+ + NADPH <-> NADP+ + 5,6,7,8-Tetrahydrofolate  (cytosol)
   Genes: WP_018933775.1

49. Glutamyl-tRNA synthetase (GLUTRS), EC 6.1.1.24
   ATP + L-Glutamate + TRNA (Glu) -> AMP + L-Glutamyl-tRNA(Glu) + Diphosphate  (cytosol)
   Genes: WP_018934189.1

50. Glutamyl-tRNA reductase (GLUTRR), EC 1.2.1.70
   L-Glutamyl-tRNA(Glu) + H+ + NADPH -> L-Glutamate 1-semialdehyde + NADP+ + TRNA (Glu)  (cytosol)
   Genes: WP_018931407.1

51. Glutamate-1-semialdehyde aminotransferase (G1SAT), EC 5.4.3.8
   L-Glutamate 1-semialdehyde <-> 5-Amino-4-oxopentanoate  (cytosol)
   Genes: WP_018931412.1 or WP_018932593.1

52. Porphobilinogen synthase (PPBNGS), EC 4.2.1.24
   2 5-Amino-4-oxopentanoate -> H+ + 2 H2O + Porphobilinogen  (cytosol)
   Genes: WP_018931411.1

53. Hydroxymethylbilane synthase (HMBS), EC 4.3.1.8
   H2O + 4 Porphobilinogen -> Hydroxymethylbilane + 4 Ammonium  (cytosol)
   Genes: WP_018931409.1

54. Uroporphyrinogen-III synthase (UPP3S), EC 4.2.1.75
   Hydroxymethylbilane -> H2O + Uroporphyrinogen III  (cytosol)
   Genes: WP_018931410.1

55. Uroporphyrinogen decarboxylase (uroporphyrinogen III) (UPPDC1), EC 4.1.1.37
   4 H+ + Uroporphyrinogen III -> 4 CO2 + Coproporphyrinogen III  (cytosol)
   Genes: WP_018933714.1

56. Coproporphyrinogen oxidase (O2 required) (CPPPGO), EC 1.3.3.3
   Coproporphyrinogen III + 2 H+ + O2 -> 2 CO2 + 2 H2O + Protoporphyrinogen IX  (cytosol)
   Genes: WP_018931578.1

57. Protoporphyrinogen oxidase (aerobic) (PPPGO), EC 1.3.3.4
   1.5 O2 + Protoporphyrinogen IX -> 3 H2O + Protoporphyrin  (cytosol)
   Genes: WP_018930798.1 or WP_018933716.1

58. O-Phospho-4-hydroxy-L-threonine:2-oxoglutarate aminotransferase (OHPBAT), EC 2.6.1.52
   L-Glutamate + 2-Oxo-3-hydroxy-4-phosphobutanoate <-> 2-Oxoglutarate + O-Phospho-4-hydroxy-L-threonine  (cytosol)
   Genes: WP_018931854.1

59. S-adenosylmethione:2-demthylmenaquinole methyltransferase (menaquinone 8) (AMMQLT8), EC 2.1.1.163
   2-Demethylmenaquinol 8 + S-Adenosyl-L-methionine -> S-Adenosyl-L-homocysteine + H+ + Menaquinol 8  (cytosol)
   Genes: WP_018930405.1 or WP_018930917.1 or WP_018932296.1 or WP_018934076.1

60. 5-amino-6-(5-phosphoribosylamino)uracil reductase (APRAUR), EC 1.1.1.193
   5-Amino-6-(5'-phosphoribosylamino)uracil + H+ + NADPH -> 5-Amino-6-(5'-phosphoribitylamino)uracil + NADP+  (cytosol)
   Genes: WP_033404835.1

61. Pyrimidine phosphatase (PMDPHT), EC 3.1.3.-
   5-Amino-6-(5'-phosphoribitylamino)uracil + H2O -> 4-(1-D-Ribitylamino)-5-aminouracil + Phosphate  (cytosol)

62. Riboflavin synthase (RBFSa), EC 2.5.1.78
   4-(1-D-Ribitylamino)-5-aminouracil + 3,4-dihydroxy-2-butanone 4-phosphate -> 6,7-Dimethyl-8-(1-D-ribityl)lumazine + 2 H2O + Phosphate  (cytosol)
   Genes: WP_018932035.1 or (WP_018932035.1 and WP_018932037.1)

63. Riboflavin synthase (RBFSb), EC 2.5.1.9
   2 6,7-Dimethyl-8-(1-D-ribityl)lumazine -> 4-(1-D-Ribitylamino)-5-aminouracil + Riboflavin  (cytosol)
   Genes: WP_018932035.1 or (WP_018932035.1 and WP_018932037.1)

64. Riboflavin kinase (RBFK), EC 2.7.1.26
   ATP + Riboflavin -> ADP + FMN + H+  (cytosol)
   Genes: WP_018932626.1

65. FMN adenylyltransferase (FMNAT), EC 2.7.7.2
   ATP + FMN + H+ -> FAD + Diphosphate  (cytosol)
   Genes: WP_018932626.1

66. FMN reductase (FMNRx), EC 1.5.1.42
   FMN + H+ + NADH -> Reduced FMN + NAD+  (cytosol)
   Genes: WP_018932890.1

67. Aspartate 1-decarboxylase (ASP1DC), EC 4.1.1.15
   L-Aspartate + H+ -> Beta-Alanine + CO2  (cytosol)
   Genes: WP_018933736.1

68. Pantothenate synthase (PANTS), EC 6.3.2.1
   Beta-Alanine + ATP + (R)-Pantoate -> AMP + H+ + (R)-Pantothenate + Diphosphate  (cytosol)
   Genes: WP_018933735.1

69. Pantothenate kinase (PNTK), EC 2.7.1.33
   ATP + (R)-Pantothenate -> D-4'-Phosphopantothenate + ADP + H+  (cytosol)
   Genes: WP_018934266.1

70. Phosphopantothenate-cysteine ligase (PPNCL2), EC 6.3.2.5
   D-4'-Phosphopantothenate + CTP + L-Cysteine -> N-((R)-4-Phosphopantothenoyl)-L-cysteine + CMP + H+ + Diphosphate  (cytosol)
   Genes: WP_018932723.1

71. Phosphopantothenoylcysteine decarboxylase (PPCDC), EC 4.1.1.36
   N-((R)-4-Phosphopantothenoyl)-L-cysteine + H+ -> CO2 + Pantetheine 4'-phosphate  (cytosol)
   Genes: WP_018932723.1

72. Pantetheine-phosphate adenylyltransferase (PTPATi), EC 2.7.7.3
   ATP + H+ + Pantetheine 4'-phosphate -> Dephospho-CoA + Diphosphate  (cytosol)
   Genes: WP_018932785.1

73. Dephospho-CoA kinase (DPCOAK), EC 2.7.1.24
   ATP + Dephospho-CoA -> ADP + CoA + H+  (cytosol)
   Genes: WP_018931290.1 or WP_018933398.1

74. L-aspartate oxidase (ASPO6), EC 1.4.3.16
   L-Aspartate + O2 -> H+ + Hydrogen peroxide + Iminoaspartate  (cytosol)
   Genes: WP_083939003.1

75. Quinolinate synthase (QULNS), EC 2.5.1.72
   Dihydroxyacetone phosphate + Iminoaspartate -> 2 H2O + Phosphate + Quinolinate  (cytosol)
   Genes: WP_018931457.1

76. Nicotinate-nucleotide diphosphorylase (carboxylating) (NNDPR), EC 2.4.2.19
   2 H+ + 5-Phospho-alpha-D-ribose 1-diphosphate + Quinolinate -> CO2 + Nicotinate D-ribonucleotide + Diphosphate  (cytosol)
   Genes: WP_018931456.1

77. Chorismate pyruvate lyase (CHRPL), EC 4.1.3.40
   Chorismate -> 4-Hydroxybenzoate + Pyruvate  (cytosol)
   Genes: WP_018930882.1

78. Cyclic pyranopterin monophosphate synthase (CPMPS), EC 4.1.99.18
   GTP + H2O -> Cyclic pyranopterin monophosphate + Diphosphate  (cytosol)
   Genes: WP_018930835.1 and WP_018932363.1

79. 3,4-Dihydroxy-2-butanone-4-phosphate synthase (DB4PS), EC 4.1.99.12
   D-Ribulose 5-phosphate -> 3,4-dihydroxy-2-butanone 4-phosphate + Formate + H+  (cytosol)
   Genes: WP_018932036.1

80. Erythrose 4-phosphate dehydrogenase (E4PD), EC 1.2.1.72
   D-Erythrose 4-phosphate + H2O + NAD+ <-> 4-Phospho-D-erythronate + 2 H+ + NADH  (cytosol)

81. Erythronate 4-phosphate (4per) dehydrogenase (PERD), EC 1.1.1.290
   4-Phospho-D-erythronate + NAD+ <-> H+ + NADH + 2-Oxo-3-hydroxy-4-phosphobutanoate  (cytosol)

82. Glutathione oxidoreductase (GTHOr), EC 1.8.1.7
   Oxidized glutathione + H+ + NADPH <-> 2 Reduced glutathione + NADP+  (cytosol)

83. GTP cyclohydrolase I (GTPCI), EC 3.5.4.16
   GTP + H2O -> 2-Amino-4-hydroxy-6-(erythro-1,2,3-trihydroxypropyl)dihydropteridine triphosphate + Formate + H+  (cytosol)
   Genes: WP_018931853.1 or WP_018933379.1 or WP_018934009.1

84. Dihydroneopterin triphosphate pyrophosphatase (DNTPPA), EC 3.6.1.67
   2-Amino-4-hydroxy-6-(erythro-1,2,3-trihydroxypropyl)dihydropteridine triphosphate + H2O -> Dihydroneopterin monophosphate + H+ + Diphosphate  (cytosol)
   Genes: WP_018934087.1 or WP_018934503.1 or WP_033404587.1

85. Dihydroneopterin monophosphate dephosphorylase (DNMPPA), EC 3.6.1.-
   Dihydroneopterin monophosphate + H2O -> Dihydroneopterin + Phosphate  (cytosol)
   Genes: WP_018934503.1 or WP_033404587.1

86. GTP diphosphokinase (GTPDPK), EC 2.7.6.5
   ATP + GTP -> AMP + Guanosine 3'-diphosphate 5'-triphosphate + H+  (cytosol)
   Genes: WP_018931478.1 or WP_018933327.1

87. Guanosine 3'-diphosphate 5'-triphosphate 3'-diphosphatase (GDPTPDP), EC 3.1.7.2
   Guanosine 3'-diphosphate 5'-triphosphate + H2O -> GTP + Diphosphate  (cytosol)

88. Hydroxyethylthiazole kinase (HETZK), EC 2.7.1.50
   4-Methyl-5-(2-hydroxyethyl)-thiazole + ATP -> 4-Methyl-5-(2-phosphoethyl)-thiazole + ADP + H+  (cytosol)
   Genes: WP_018932058.1

89. Hydroxymethylpyrimidine kinase (ATP) (HMPK1), EC 2.7.1.49
   4-Amino-5-hydroxymethyl-2-methylpyrimidine + ATP -> 4-Amino-2-methyl-5-phosphomethylpyrimidine + ADP + H+  (cytosol)
   Genes: WP_018932054.1

90. Phosphomethylpyrimidine kinase (PMPK), EC 2.7.4.7
   4-Amino-2-methyl-5-phosphomethylpyrimidine + ATP -> 2-Methyl-4-amino-5-hydroxymethylpyrimidine diphosphate + ADP  (cytosol)
   Genes: WP_018932054.1 or WP_018932059.1

91. 2-Methyl-4-amino-5-hydroxymethylpyrimidine diphosphatase (2MAHMP)
   2-Methyl-4-amino-5-hydroxymethylpyrimidine diphosphate + H2O -> 4-Amino-2-methyl-5-phosphomethylpyrimidine + H+ + Phosphate  (cytosol)
   Genes: WP_018932518.1

92. Isochorismate synthase (ICHORS), EC 5.4.4.2
   Chorismate <-> Isochorismate  (cytosol)
   Genes: WP_018934096.1

93. 3-methyl-2-oxobutanoate hydroxymethyltransferase (MOHMT), EC 2.1.2.11
   3-Methyl-2-oxobutanoate + H2O + 5,10-Methylenetetrahydrofolate -> 2-Dehydropantoate + 5,6,7,8-Tetrahydrofolate  (cytosol)
   Genes: WP_018933734.1

94. 2-dehydropantoate 2-reductase (DPR), EC 1.1.1.169
   2-Dehydropantoate + H+ + NADPH -> NADP+ + (R)-Pantoate  (cytosol)
   Genes: WP_018930969.1 or WP_018932850.1

95. NAD diphosphatase (NADDP), EC 3.6.1.9
   H2O + NAD+ -> AMP + 2 H+ + NMN  (cytosol)
   Genes: WP_018932384.1 or WP_018932456.1

96. Nicotinamide-nucleotide adenylyltransferase (NMNAT), EC 2.7.7.18
   ATP + H+ + NMN -> NAD+ + Diphosphate  (cytosol)
   Genes: WP_018931525.1

97. NAD kinase (NADK), EC 2.7.1.23
   ATP + NAD+ -> ADP + H+ + NADP+  (cytosol)
   Genes: WP_018933326.1

98. NAD synthase (nh3) (NADS1), EC 6.3.1.5
   ATP + Deamino-NAD+ + Ammonium -> AMP + H+ + NAD+ + Diphosphate  (cytosol)
   Genes: WP_018932173.1

99. Nicotinamidase (NNAM), EC 3.5.1.19
   H2O + Nicotinamide -> Nicotinate + Ammonium  (cytosol)
   Genes: WP_018933885.1

100. Octanoate non-lipoylated apo domain ligase (OCTNLL)
   ATP + H+ + Octanoate (n-C8:0) -> AMP + Octanoate (protein bound) + Diphosphate  (cytosol)
   Genes: WP_018933718.1

101. Ribosylnicotinamide kinase (RNMK), EC 2.7.1.22
   ATP + N Ribosylnicotinamide C11H15N2O5 -> ADP + H+ + NMN  (cytosol)
   Genes: WP_018933186.1

102. O-succinylbenzoate-CoA synthase (SUCBZS), EC 4.2.1.113
   2-Succinyl-6-hydroxy-2,4-cyclohexadiene-1-carboxylate -> H2O + O-Succinylbenzoate  (cytosol)
   Genes: WP_018933510.1

103. O-succinylbenzoate-CoA ligase (SUCBZL), EC 6.2.1.26
   ATP + CoA + O-Succinylbenzoate -> AMP + Diphosphate + O-Succinylbenzoyl-CoA  (cytosol)
   Genes: WP_018934092.1

104. Naphthoate synthase (NPHS), EC 4.1.3.36
   O-Succinylbenzoyl-CoA -> CoA + 1,4-Dihydroxy-2-naphthoate  (cytosol)
   Genes: WP_018934093.1

105. Tyrosine lyase (TYRL), EC 4.1.99.19
   S-Adenosyl-L-methionine + NADPH + L-Tyrosine -> P-Cresol + 5'-Deoxyadenosine + Dehydroglycine + H+ + L-Methionine + NADP+  (cytosol)
   Genes: WP_018933708.1